Organism: Candidatus Liberibacter africanus PTSAPSY. Proteins placed by automatic annotation (unreviewed entries).

Sub-pathway: phosphatidylethanolamine from CDP-diacylglycerol
Step 2 of 2: phosphatidylserine decarboxylase (EC 4.1.1.65). Genes: psd (G293_03505, A0A0G3I365)
  a 1,2-diacyl-sn-glycero-3-phospho-L-serine + H(+) = a 1,2-diacyl-sn-glycero-3-phosphoethanolamine + CO2 [RHEA:20828]

Pathway: phosphatidylethanolamine biosynthesis (phospholipid metabolism) in Candidatus Liberibacter africanus PTSAPSY.
